Organism: Carpinus fangiana
Source: MapMan bin assignment (PLAZA 5.0)

Component (1):
Cfa003466

Component (3):
Cfa006289, Cfa010888, Cfa022448

Component (1):
Cfa009930

Component (3):
Cfa007954, Cfa019834, Cfa023881

MapMan bin: Protein biosynthesis > translation initiation > Pre-Initiation Complex (PIC) module > eIF2 Met-tRNA binding factor activity > eIF2-GDP recycling complex (eIF2B)
Identifier: 17.4.1.2.3
Parent bin: Protein biosynthesis > translation initiation > Pre-Initiation Complex (PIC) module > eIF2 Met-tRNA binding factor activity
Child terms with annotated genes: Protein biosynthesis > translation initiation > Pre-Initiation Complex (PIC) module > eIF2 Met-tRNA binding factor activity > eIF2-GDP recycling complex (eIF2B) > component eIF2B-alpha (1); Protein biosynthesis > translation initiation > Pre-Initiation Complex (PIC) module > eIF2 Met-tRNA binding factor activity > eIF2-GDP recycling complex (eIF2B) > component eIF2B-beta (3); Protein biosynthesis > translation initiation > Pre-Initiation Complex (PIC) module > eIF2 Met-tRNA binding factor activity > eIF2-GDP recycling complex (eIF2B) > component eIF2B-gamma (1); Protein biosynthesis > translation initiation > Pre-Initiation Complex (PIC) module > eIF2 Met-tRNA binding factor activity > eIF2-GDP recycling complex (eIF2B) > component eIF2B-delta (3)
